Organism: Methylotenera mobilis JLW8. Proteins placed by automatic annotation (unreviewed entries).

Sub-pathway: AMP from IMP
Step 1 of 2: adenylosuccinate synthase (EC 6.3.4.4). Genes: purA (Mmol_0895, C6WV55)
  IMP + L-aspartate + GTP = N(6)-(1,2-dicarboxyethyl)-AMP + GDP + phosphate + 2 H(+) [RHEA:15753]
Step 2 of 2: adenylosuccinate lyase (EC 4.3.2.2). Genes: Mmol_0745 (C6WUQ6)
  (2S)-2-[5-amino-1-(5-phospho-beta-D-ribosyl)imidazole-4-carboxamido]succinate = 5-amino-1-(5-phospho-beta-D-ribosyl)imidazole-4-carboxamide + fumarate [RHEA:23920]
  N(6)-(1,2-dicarboxyethyl)-AMP = fumarate + AMP [RHEA:16853]

Pathway: AMP biosynthesis via de novo pathway (purine metabolism) in Methylotenera mobilis JLW8.
